UDP-N-acetyl-alpha-D-glucosamine biosynthesis in Sphingomonas aerophila

Class: Nucleotide-sugar biosynthesis. Proteins placed by automatic annotation (unreviewed entries).

Sub-pathway: UDP-N-acetyl-alpha-D-glucosamine from N-acetyl-alpha-D-glucosamine 1-phosphate
Step 1 of 1: UDP-N-acetylglucosamine diphosphorylase (EC 2.7.7.23); glucosamine-1-phosphate N-acetyltransferase (EC 2.3.1.157). Genes: glmU (FHS94_001263, A0A7W9BC06)
  N-acetyl-alpha-D-glucosamine 1-phosphate + UTP + H(+) = UDP-N-acetyl-alpha-D-glucosamine + diphosphate [RHEA:13509]
  alpha-D-glucosamine 1-phosphate + acetyl-CoA = N-acetyl-alpha-D-glucosamine 1-phosphate + CoA + H(+) [RHEA:13725]
